Riboflavin/FAD biosynthesis in Anaerobutyricum hallii EH1

Genome GCF_900209925.1 (Clostridia); 7 of 12 orthologous groups present.

- ribA, GTP cyclohydrolase II (COG0807; EC 3.5.4.25): EHLA_RS15190 (WP_096241400.1, 401 aa)
- RibD1, Diaminohydroxyphosphoribosylaminopyrimidine deaminase (COG0117; EC 3.5.4.26): EHLA_RS15200 (WP_096241401.1, 378 aa)
- RibD2, 5-amino-6-(5-phosphoribosylamino)uracil reductase (COG1985; EC 1.1.1.193): EHLA_RS15200 (WP_096241401.1, 378 aa)
- RibB, 3,4-dihydroxy-2-butanone 4-phosphate synthase (COG0108; EC 4.1.99.12): EHLA_RS15190 (WP_096241400.1, 401 aa)
- RibE, 6,7-dimethyl-8-ribityllumazine synthase (COG0054; EC 2.5.1.78): EHLA_RS15185 (WP_096241399.1, 157 aa)
- RibC, Riboflavin synthase (COG0307; EC 2.5.1.9): EHLA_RS15195 (WP_021908347.1, 222 aa)
- RibF1, FAD synthase (COG0196; EC 2.7.7.2): EHLA_RS05550 (WP_096239618.1, 307 aa)
Not found in this genome: gch3 (COG2429), ArfB (COG1402), RibCA (COG1731), RifK (COG1339), RibL (COG0615)
